# Protein homeostasis > proteolysis > metallopeptidase activities > M48 families > zinc metalloprotease (OMA1)

Organism: Phyllostachys edulis
Source: MapMan bin assignment (PLAZA 5.0)

Genes assigned to this bin (1):
- PH02Gene04854

Identifier: 19.4.5.5.3
Parent bin: Protein homeostasis > proteolysis > metallopeptidase activities > M48 families
